Galactose metabolism in Snodgrassella communis

Class: Carbohydrate metabolism. Proteins placed by automatic annotation (unreviewed entries).

Member: UDP-glucose 4-epimerase (EC 5.1.3.2). Genes: SALWKB29_1810 (A0A836MP59)
  UDP-alpha-D-glucose = UDP-alpha-D-galactose [RHEA:22168]
